Purine nucleoside salvage in Ascochyta lentis

Class: Purine metabolism. Proteins placed by automatic annotation (unreviewed entries).

Member: purine-nucleoside phosphorylase (EC 2.4.2.1). Genes: EKO04_007098 (A0A8H7J457)
  a purine D-ribonucleoside + phosphate = a purine nucleobase + alpha-D-ribose 1-phosphate [RHEA:19805]
